UDP-alpha-D-xylose biosynthesis in Bacteroides ovatus

Class: Nucleotide-sugar biosynthesis. Proteins placed by automatic annotation (unreviewed entries).

Other members. Genes: DW206_10885 (A0A139KXE9)
